Pathway: Taurine and hypotaurine metabolism - Aquabacter sp. L1I39
KEGG pathway aqi00430
Organism: Aquabacter sp. L1I39 (Prokaryotes > Bacteria > Alphaproteobacteria > Aquabacter)
Genes are placed on KEGG's reference pathway by orthology. The organism may not use every step.
Class: Metabolism > Metabolism of other amino acids

Phosphate acetyltransferase-acetate kinase pathway, acetyl-CoA => acetate (module M00579, complete in this genome)
1) Acetyl-CoA <=> Acetyl phosphate. Acetyl-CoA + Orthophosphate <=> CoA + Acetyl phosphate (R00230, EC 2.3.1.8). Catalysed by phosphate acetyltransferase: J5J86_05035.
2) Acetyl phosphate <=> Acetate. ATP + Acetate <=> ADP + Acetyl phosphate (R00315, EC 2.7.2.1). Catalysed by acetate kinase: J5J86_05040.

Further reactions
* L-Glutamate => 2-Oxoglutarate. L-Glutamate + NAD+ + H2O <=> 2-Oxoglutarate + Ammonia + NADH + H+ (R00243, EC 1.4.1.2). Catalysed by glutamate dehydrogenase: J5J86_08370.
* Taurine => 5-L-Glutamyl-taurine. (5-L-Glutamyl)-peptide + Taurine <=> Peptide + 5-L-Glutamyl-taurine (R01687, EC 2.3.2.2). Catalysed by gamma-glutamyltranspeptidase / glutathione hydrolase: ggt (J5J86_09745).
* Taurine + Pyruvate <=> Sulfoacetaldehyde + L-Alanine (R05652, EC 2.6.1.77). Catalysed by taurine-pyruvate aminotransferase: J5J86_16575.

Modules complete in this genome
* Phosphate acetyltransferase-acetate kinase pathway, acetyl-CoA => acetate (M00579)
